EMBL GEMs Bradyrhizobium valentinum LmjM3: Transport, Inner Membrane (part 2 of 2)
Organism: Bradyrhizobium valentinum LmjM3
146 reactions and 120 genes.
The model file names no subsystems; reactions are grouped by the subsystem or pathway that their identifiers have in BiGG, VMH, KEGG or MetaCyc, so a group may be only a fragment of its pathway.

reaction | equation | compartment | EC | gene rule | PMID
Phosphatidate transport via ABC system (n-C14:0, periplasm) | ATP [cytosol] + H2O [cytosol] + 1,2-ditetradecanoyl-sn-glycerol 3-phosphate [cytosol] → ADP [cytosol] + H+ [cytosol] + Phosphate [cytosol] + 1,2-ditetradecanoyl-sn-glycerol 3-phosphate [periplasm] | several | - | WP_057850064.1 or WP_057854154.1 | -
Phosphatidate transport via ABC system (n-C14:1, periplasm) | ATP [cytosol] + H2O [cytosol] + 1,2-ditetradec-7-enoyl-sn-glycerol 3-phosphate [cytosol] → ADP [cytosol] + H+ [cytosol] + Phosphate [cytosol] + 1,2-ditetradec-7-enoyl-sn-glycerol 3-phosphate [periplasm] | several | - | WP_057850064.1 or WP_057854154.1 | -
Phosphatidate transport via ABC system (n-C16:0, periplasm) | ATP [cytosol] + H2O [cytosol] + 1,2-dihexadecanoyl-sn-glycerol 3-phosphate [cytosol] → ADP [cytosol] + H+ [cytosol] + Phosphate [cytosol] + 1,2-dihexadecanoyl-sn-glycerol 3-phosphate [periplasm] | several | - | WP_057850064.1 or WP_057854154.1 | -
Phosphatidate transport via ABC system (n-C16:1, periplasm) | ATP [cytosol] + H2O [cytosol] + 1,2-dihexadec-9-enoyl-sn-glycerol 3-phosphate [cytosol] → ADP [cytosol] + H+ [cytosol] + Phosphate [cytosol] + 1,2-dihexadec-9-enoyl-sn-glycerol 3-phosphate [periplasm] | several | - | WP_057850064.1 or WP_057854154.1 | -
Phosphatidate transport via ABC system (n-C18:0, periplasm) | ATP [cytosol] + H2O [cytosol] + 1,2-dioctadecanoyl-sn-glycerol 3-phosphate [cytosol] → ADP [cytosol] + H+ [cytosol] + Phosphate [cytosol] + 1,2-dioctadecanoyl-sn-glycerol 3-phosphate [periplasm] | several | - | WP_057850064.1 or WP_057854154.1 | -
Phosphatidate transport via ABC system (n-C18:1, periplasm) | ATP [cytosol] + H2O [cytosol] + 1,2-dioctadec-11-enoyl-sn-glycerol 3-phosphate [cytosol] → ADP [cytosol] + H+ [cytosol] + Phosphate [cytosol] + 1,2-dioctadec-11-enoyl-sn-glycerol 3-phosphate [periplasm] | several | - | WP_057850064.1 or WP_057854154.1 | -
Phenylacetic acid transport via sodium symport MSF | Sodium [periplasm] + Phenylacetic acid [periplasm] ⇌ Sodium [cytosol] + Phenylacetic acid [cytosol] | several | - | - | -
Phosphatidylethanolamine transport via ABC system (n-C12:0, periplasm) | ATP [cytosol] + H2O [cytosol] + Phosphatidylethanolamine (didodecanoyl, n-C12:0) [cytosol] → ADP [cytosol] + H+ [cytosol] + Phosphate [cytosol] + Phosphatidylethanolamine (didodecanoyl, n-C12:0) [periplasm] | several | - | WP_057850064.1 or WP_057854154.1 or WP_082645920.1 | -
Phosphatidylethanolamine transport via ABC system (n-C14:0, periplasm) | ATP [cytosol] + H2O [cytosol] + Phosphatidylethanolamine (ditetradecanoyl, n-C14:0) [cytosol] → ADP [cytosol] + H+ [cytosol] + Phosphate [cytosol] + Phosphatidylethanolamine (ditetradecanoyl, n-C14:0) [periplasm] | several | - | WP_057850064.1 or WP_057854154.1 | -
Phosphatidylethanolamine transport via ABC system (n-C14:1, periplasm) | ATP [cytosol] + H2O [cytosol] + Phosphatidylethanolamine (ditetradec-7-enoyl, n-C14:1) [cytosol] → ADP [cytosol] + H+ [cytosol] + Phosphate [cytosol] + Phosphatidylethanolamine (ditetradec-7-enoyl, n-C14:1) [periplasm] | several | - | WP_057850064.1 or WP_057854154.1 | -
Phosphatidylethanolamine transport via ABC system (n-C16:0, periplasm) | ATP [cytosol] + H2O [cytosol] + Phosphatidylethanolamine (dihexadecanoyl, n-C16:0) [cytosol] → ADP [cytosol] + H+ [cytosol] + Phosphate [cytosol] + Phosphatidylethanolamine (dihexadecanoyl, n-C16:0) [periplasm] | several | - | WP_057850064.1 or WP_057854154.1 or WP_082645920.1 | -
Phosphatidylethanolamine transport via ABC system (n-C16:1, periplasm) | ATP [cytosol] + H2O [cytosol] + Phosphatidylethanolamine (dihexadec-9enoyl, n-C16:1) [cytosol] → ADP [cytosol] + H+ [cytosol] + Phosphate [cytosol] + Phosphatidylethanolamine (dihexadec-9enoyl, n-C16:1) [periplasm] | several | - | WP_057850064.1 or WP_057854154.1 or WP_082645920.1 | -
Phosphatidylethanolamine transport via ABC system (n-C18:0, periplasm) | ATP [cytosol] + H2O [cytosol] + Phosphatidylethanolamine (dioctadecanoyl, n-C18:0) [cytosol] → ADP [cytosol] + H+ [cytosol] + Phosphate [cytosol] + Phosphatidylethanolamine (dioctadecanoyl, n-C18:0) [periplasm] | several | - | WP_057850064.1 or WP_057854154.1 or WP_082645920.1 | -
Phosphatidylethanolamine transport via ABC system (n-C18:1, periplasm) | ATP [cytosol] + H2O [cytosol] + Phosphatidylethanolamine (dioctadec-11-enoyl, n-C18:1) [cytosol] → ADP [cytosol] + H+ [cytosol] + Phosphate [cytosol] + Phosphatidylethanolamine (dioctadec-11-enoyl, n-C18:1) [periplasm] | several | - | WP_057850064.1 or WP_057854154.1 or WP_082645920.1 | -
Phosphatidylglycerol transport via ABC system (n-C12:0, periplasm) | ATP [cytosol] + H2O [cytosol] + Phosphatidylglycerol (didodecanoyl, n-C12:0) [cytosol] → ADP [cytosol] + H+ [cytosol] + Phosphate [cytosol] + Phosphatidylglycerol (didodecanoyl, n-C12:0) [periplasm] | several | - | WP_057850064.1 or WP_057854154.1 | -
Phosphatidylglycerol transport via ABC system (n-C14:0, periplasm) | ATP [cytosol] + H2O [cytosol] + Phosphatidylglycerol (ditetradecanoyl, n-C14:0) [cytosol] → ADP [cytosol] + H+ [cytosol] + Phosphate [cytosol] + Phosphatidylglycerol (ditetradecanoyl, n-C14:0) [periplasm] | several | - | WP_057850064.1 or WP_057854154.1 | -
Phosphatidylglycerol transport via ABC system (n-C14:1, periplasm) | ATP [cytosol] + H2O [cytosol] + Phosphatidylglycerol (ditetradec-7-enoyl, n-C14:1) [cytosol] → ADP [cytosol] + H+ [cytosol] + Phosphate [cytosol] + Phosphatidylglycerol (ditetradec-7-enoyl, n-C14:1) [periplasm] | several | - | WP_057850064.1 or WP_057854154.1 | -
Phosphatidylglycerol transport via ABC system (n-C16:0, periplasm) | ATP [cytosol] + H2O [cytosol] + Phosphatidylglycerol (dihexadecanoyl, n-C16:0) [cytosol] → ADP [cytosol] + H+ [cytosol] + Phosphate [cytosol] + Phosphatidylglycerol (dihexadecanoyl, n-C16:0) [periplasm] | several | - | WP_057850064.1 or WP_057854154.1 | -
Phosphatidylglycerol transport via ABC system (n-C16:1, periplasm) | ATP [cytosol] + H2O [cytosol] + Phosphatidylglycerol (dihexadec-9-enoyl, n-C16:1) [cytosol] → ADP [cytosol] + H+ [cytosol] + Phosphate [cytosol] + Phosphatidylglycerol (dihexadec-9-enoyl, n-C16:1) [periplasm] | several | - | WP_057850064.1 or WP_057854154.1 | -
Phosphatidylglycerol transport via ABC system (n-C18:0, periplasm) | ATP [cytosol] + H2O [cytosol] + Phosphatidylglycerol (dioctadecanoyl, n-C18:0) [cytosol] → ADP [cytosol] + H+ [cytosol] + Phosphate [cytosol] + Phosphatidylglycerol (dioctadecanoyl, n-C18:0) [periplasm] | several | - | WP_057850064.1 or WP_057854154.1 | -
Phosphatidylglycerol transport via ABC system (n-C18:1, periplasm) | ATP [cytosol] + H2O [cytosol] + Phosphatidylglycerol (dioctadec-11-enoyl, n-C18:1) [cytosol] → ADP [cytosol] + H+ [cytosol] + Phosphate [cytosol] + Phosphatidylglycerol (dioctadec-11-enoyl, n-C18:1) [periplasm] | several | - | WP_057850064.1 or WP_057854154.1 | -
Phosphatidylglycerophosphate transport via ABC system (n-C12:0, periplasm) | ATP [cytosol] + H2O [cytosol] + Phosphatidylglycerophosphate (didodecanoyl, n-C12:0) [cytosol] → ADP [cytosol] + H+ [cytosol] + Phosphate [cytosol] + Phosphatidylglycerophosphate (didodecanoyl, n-C12:0) [periplasm] | several | - | WP_057850064.1 or WP_057854154.1 or WP_082645920.1 | -
Phosphatidylglycerophosphate transport via ABC system (n-C14:0, periplasm) | ATP [cytosol] + H2O [cytosol] + Phosphatidylglycerophosphate (ditetradecanoyl, n-C14:0) [cytosol] → ADP [cytosol] + H+ [cytosol] + Phosphate [cytosol] + Phosphatidylglycerophosphate (ditetradecanoyl, n-C14:0) [periplasm] | several | - | WP_057850064.1 or WP_057854154.1 | -
Phosphatidylglycerophosphate transport via ABC system (n-C14:1, periplasm) | ATP [cytosol] + H2O [cytosol] + Phosphatidylglycerophosphate (ditetradec-7-enoyl, n-C14:1) [cytosol] → ADP [cytosol] + H+ [cytosol] + Phosphate [cytosol] + Phosphatidylglycerophosphate (ditetradec-7-enoyl, n-C14:1) [periplasm] | several | - | WP_057850064.1 or WP_057854154.1 | -
Phosphatidylglycerophosphate transport via ABC system (n-C16:0, periplasm) | ATP [cytosol] + H2O [cytosol] + Phosphatidylglycerophosphate (dihexadecanoyl, n-C16:0) [cytosol] → ADP [cytosol] + H+ [cytosol] + Phosphate [cytosol] + Phosphatidylglycerophosphate (dihexadecanoyl, n-C16:0) [periplasm] | several | - | WP_057850064.1 or WP_057854154.1 or WP_082645920.1 | -
Phosphatidylglycerophosphate transport via ABC system (n-C16:1, periplasm) | ATP [cytosol] + H2O [cytosol] + Phosphatidylglycerophosphate (dihexadec-9-enoyl, n-C16:1) [cytosol] → ADP [cytosol] + H+ [cytosol] + Phosphate [cytosol] + Phosphatidylglycerophosphate (dihexadec-9-enoyl, n-C16:1) [periplasm] | several | - | WP_057850064.1 or WP_057854154.1 or WP_082645920.1 | -
Phosphatidylglycerophosphate transport via ABC system (n-C18:0, periplasm) | ATP [cytosol] + H2O [cytosol] + Phosphatidylglycerophosphate (dioctadecanoyl, n-C18:0) [cytosol] → ADP [cytosol] + H+ [cytosol] + Phosphate [cytosol] + Phosphatidylglycerophosphate (dioctadecanoyl, n-C18:0) [periplasm] | several | - | WP_057850064.1 or WP_057854154.1 or WP_082645920.1 | -
Phosphatidylglycerophosphate transport via ABC system (n-C18:1, periplasm) | ATP [cytosol] + H2O [cytosol] + Phosphatidylglycerophosphate (dioctadec-11-enoyl, n-C18:1) [cytosol] → ADP [cytosol] + H+ [cytosol] + Phosphate [cytosol] + Phosphatidylglycerophosphate (dioctadec-11-enoyl, n-C18:1) [periplasm] | several | - | WP_057850064.1 or WP_057854154.1 or WP_082645920.1 | -
Phosphate transport in via three Na+ symporter (periplasm) | 3 Sodium [periplasm] + Phosphate [periplasm] → 3 Sodium [cytosol] + Phosphate [cytosol] | several | - | WP_057850784.1 | -
Inorganic diphosphatase (one proton translocation) (periplasm) | H2O [cytosol] + Diphosphate [cytosol] → 2 Phosphate [cytosol] + H+ [periplasm] | several | 3.6.1.1 | WP_057849407.1 | -
H+/Propionate symporter (periplasm) | H+ [periplasm] + Propionate (n-C3:0) [periplasm] → H+ [cytosol] + Propionate (n-C3:0) [cytosol] | several | - | WP_057850134.1 | -
Na+/Propionate symporter (periplasm) | Sodium [periplasm] + Propionate (n-C3:0) [periplasm] → Sodium [cytosol] + Propionate (n-C3:0) [cytosol] | several | - | WP_057850134.1 | -
L-proline transport via ABC system (periplasm) | ATP [cytosol] + H2O [cytosol] + L-Proline [periplasm] → ADP [cytosol] + H+ [cytosol] + Phosphate [cytosol] + L-Proline [cytosol] | several | - | WP_057850798.1 and WP_057850799.1 and WP_057850864.1 and WP_057853598.1 | -
L-proline reversible transport via proton symport (periplasm) | H+ [periplasm] + L-Proline [periplasm] ⇌ H+ [cytosol] + L-Proline [cytosol] | several | - | WP_057850138.1 | -
L-Prolinylglycine (Pro-Gly) transport via ABC system (periplasm) | ATP [cytosol] + H2O [cytosol] + L-Prolinylglycine [periplasm] → ADP [cytosol] + H+ [cytosol] + Phosphate [cytosol] + L-Prolinylglycine [cytosol] | several | - | (WP_057849010.1 and WP_057851727.1 and WP_057854019.1 and WP_057854020.1 and WP_057854030.1) or (WP_057851727.1 and WP_057851836.1 and WP_057854019.1 and WP_057854020.1 and WP_057854030.1) or (WP_057851727.1 and WP_057854019.1 and WP_057854020.1 and WP_057854022.1 and WP_057854030.1) | -
Putrescine transport via ABC system (periplasm) | ATP [cytosol] + H2O [cytosol] + Putrescine [periplasm] → ADP [cytosol] + H+ [cytosol] + Phosphate [cytosol] + Putrescine [cytosol] | several | 3.6.3.31 | WP_057852853.1 or (WP_057849919.1 and WP_057851912.1 and WP_057851913.1 and WP_082646109.1) or (WP_057851912.1 and WP_057851913.1 and WP_057855850.1 and WP_082646109.1) | -
Pyruvate reversible transport via proton symport (periplasm) | H+ [periplasm] + Pyruvate [periplasm] ⇌ H+ [cytosol] + Pyruvate [cytosol] | several | - | WP_057850134.1 | -
Pyruvate transport via sodium symport | Sodium [periplasm] + Pyruvate [periplasm] → Sodium [cytosol] + Pyruvate [cytosol] | several | - | WP_057850134.1 | -
D-ribose transport via ABC system (periplasm) | ATP [cytosol] + H2O [cytosol] + D-Ribose [periplasm] → ADP [cytosol] + H+ [cytosol] + Phosphate [cytosol] + D-Ribose [cytosol] | several | 3.6.3.17 | WP_057849640.1 or (WP_057851124.1 and WP_057851125.1 and WP_057851205.1) or (WP_057851124.1 and WP_057851125.1 and WP_057851795.1) or (WP_057851124.1 and WP_057851125.1 and WP_057851126.1 and WP_057851205.1) | -
Salmochelin S4 transport via ABC system periplasm | ATP [cytosol] + H2O [cytosol] + Salmochelin-S4 [cytosol] → ADP [cytosol] + H+ [cytosol] + Phosphate [cytosol] + Salmochelin-S4 [periplasm] | several | - | WP_057851216.1 | -
Sulfite transport via ABC system (periplasm) | ATP [cytosol] + H2O [cytosol] + Sulfite [periplasm] → ADP [cytosol] + H+ [cytosol] + Phosphate [cytosol] + Sulfite [cytosol] | several | - | WP_057854534.1 and WP_057854536.1 and WP_082646399.1 and WP_082646402.1 | -
Spermidine transport out via proton antiport (periplasm) | Spermidine [cytosol] + H+ [periplasm] → H+ [cytosol] + Spermidine [periplasm] | several | - | WP_057851493.1 | -
Succinate transport via proton symport (2 H) (periplasm) | 2 H+ [periplasm] + Succinate [periplasm] → 2 H+ [cytosol] + Succinate [cytosol] | several | - | WP_057850453.1 | -
Sulfoacetate transport via ABC system (periplasm) | ATP [cytosol] + H2O [cytosol] + Sulfoacetate [periplasm] → ADP [cytosol] + H+ [cytosol] + Phosphate [cytosol] + Sulfoacetate [cytosol] | several | - | (WP_057851362.1 and WP_057853827.1 and WP_082646326.1) or (WP_057853826.1 and WP_057853827.1 and WP_057853830.1) or (WP_057853826.1 and WP_057853827.1 and WP_082646326.1) | -
T4HCINNM transport via diffusion  periplasm | Trans 4 Hydroxycinnamate [periplasm] ⇌ Trans 4 Hydroxycinnamate [cytosol] | several | - | - | -
D Tartrate facilitated transport periplasm | D-tartrate [periplasm] ⇌ D-tartrate [cytosol] | several | - | - | -
Taurine transport via ABC system (periplasm) | ATP [cytosol] + H2O [cytosol] + Taurine [periplasm] → ADP [cytosol] + H+ [cytosol] + Phosphate [cytosol] + Taurine [cytosol] | several | 3.6.3.36 | (WP_057851581.1 and WP_057851686.1 and WP_057855599.1) or (WP_057851581.1 and WP_057852173.1 and WP_057855599.1) or (WP_057851581.1 and WP_057855599.1 and WP_057855601.1) or (WP_057851686.1 and WP_057852174.1 and WP_057855599.1) or (WP_057852174.1 and WP_057855599.1 and WP_057855601.1) or (WP_057853826.1 and WP_057853827.1 and WP_057853829.1) | -
L-tyrosine reversible transport via proton symport (periplasm) | H+ [periplasm] + L-Tyrosine [periplasm] ⇌ H+ [cytosol] + L-Tyrosine [cytosol] | several | - | WP_057854940.1 | -
Urea transport via facilitate diffusion (periplasm) | Urea [periplasm] ⇌ Urea [cytosol] | several | - | WP_057850328.1 | -
L-valine transport via ABC system (periplasm) | ATP [cytosol] + H2O [cytosol] + L-Valine [periplasm] → ADP [cytosol] + H+ [cytosol] + Phosphate [cytosol] + L-Valine [cytosol] | several | - | (WP_057850798.1 and WP_057850799.1 and WP_057850864.1 and WP_057853598.1) or (WP_057848677.1 and WP_057853066.1 and WP_057853067.1 and WP_057853115.1 and WP_057855542.1) or (WP_057848720.1 and WP_057849044.1 and WP_057852148.1 and WP_057854368.1 and WP_057855193.1) or (WP_057851179.1 and WP_057853065.1 and WP_057853066.1 and WP_057853067.1 and WP_057853115.1) or (WP_057852151.1 and WP_057853066.1 and WP_057853067.1 and WP_057853115.1 and WP_057855542.1) or (WP_057853065.1 and WP_057853066.1 and WP_057853067.1 and WP_057853068.1 and WP_057855193.1) or (WP_057853065.1 and WP_057853066.1 and WP_057853067.1 and WP_057853115.1 and WP_057853725.1) or (WP_057853065.1 and WP_057853066.1 and WP_057853067.1 and WP_057853115.1 and WP_057855542.1) or (WP_057853065.1 and WP_057853066.1 and WP_057853067.1 and WP_057853115.1 and WP_057855763.1) or (WP_057853066.1 and WP_057853067.1 and WP_057853115.1 and WP_057855542.1 and WP_057855762.1) | -
L-xylulose transport in via proton symport (periplasm) | H+ [periplasm] + L-Xylulose [periplasm] → H+ [cytosol] + L-Xylulose [cytosol] | several | - | WP_057854207.1 and WP_057854208.1 and WP_057854249.1 | -
L-arabinose transport via proton symport (periplasm) | L-Arabinose [periplasm] + H+ [periplasm] ⇌ L-Arabinose [cytosol] + H+ [cytosol] | several | - | - | -
L-arabinose transport via proton antiport (periplasm) | L-Arabinose [cytosol] + H+ [periplasm] → H+ [cytosol] + L-Arabinose [periplasm] | several | - | WP_057852669.1 | -
D-carnitine outward transport (H+ antiport) | D-Carnitine [periplasm] + H+ [periplasm] ⇌ D-Carnitine [cytosol] + H+ [cytosol] | several | - | WP_057850138.1 | -
L-carnitine/D-carnitine antiporter (periplasm) | D-Carnitine [cytosol] + L-Carnitine [periplasm] → L-Carnitine [cytosol] + D-Carnitine [periplasm] | several | - | - | -
L-cysteine uptake via ABC system (periplasm) | ATP [cytosol] + H2O [cytosol] + L-Cysteine [periplasm] → ADP [cytosol] + L-Cysteine [cytosol] + H+ [cytosol] + Phosphate [cytosol] | several | 3.6.3.21 | WP_057852486.1 and WP_057852488.1 and WP_057855890.1 | -
L-cysteine export via facilitated transport | L-Cysteine [cytosol] → L-Cysteine [periplasm] | several | - | WP_057849704.1 or WP_057849705.1 or WP_057849835.1 | -
Formate transport via proton symport (uptake only, periplasm) | Formate [periplasm] + H+ [periplasm] → Formate [cytosol] + H+ [cytosol] | several | - | WP_057855711.1 | -
Formate transport via diffusion (cytoplasm to periplasm) | Formate [cytosol] → Formate [periplasm] | several | - | WP_057855711.1 | -
Oxalate:Formate antiporter (periplasm) | Formate [cytosol] + Oxalate [periplasm] ⇌ Oxalate [cytosol] + Formate [periplasm] | several | - | WP_082645840.1 | -
Glutathione export via ABC system (cytoplasm to periplasm) | ATP [cytosol] + Reduced glutathione [cytosol] + H2O [cytosol] → ADP [cytosol] + H+ [cytosol] + Phosphate [cytosol] + Reduced glutathione [periplasm] | several | - | WP_057851240.1 | -
Reduced glutathione via ABC system (periplasm) | ATP [cytosol] + H2O [cytosol] + Reduced glutathione [periplasm] → ADP [cytosol] + Reduced glutathione [cytosol] + H+ [cytosol] + Phosphate [cytosol] | several | - | WP_057848656.1 and WP_057852461.1 and WP_057854019.1 and WP_057854021.1 | -
Indole transport via proton symport, irreversible (periplasm) | H+ [cytosol] + Indole [cytosol] → H+ [periplasm] + Indole [periplasm] | several | - | WP_057850062.1 or WP_057854445.1 or (WP_057850062.1 and WP_057851818.1) or (WP_057850062.1 and WP_057850869.1 and WP_057851818.1) | -
Indole transport via proton symport, reversible (periplasm) | H+ [periplasm] + Indole [periplasm] ⇌ H+ [cytosol] + Indole [cytosol] | several | - | - | -
L-lysine transport via ABC system (periplasm) | ATP [cytosol] + H2O [cytosol] + L-Lysine [periplasm] → ADP [cytosol] + H+ [cytosol] + L-Lysine [cytosol] + Phosphate [cytosol] | several | 3.6.3.21 | WP_057851771.1 and WP_057852485.1 | -
L-lysine transport out via proton antiport (cytoplasm to periplasm) | L-Lysine [cytosol] + H+ [periplasm] → H+ [cytosol] + L-Lysine [periplasm] | several | - | WP_057851457.1 | -
Melibiose transport in via symport (periplasm) | H+ [periplasm] + Melibiose [periplasm] → H+ [cytosol] + Melibiose [cytosol] | several | - | - | -
Melibiose transport in via antiport (periplasm) | Melibiose [cytosol] + H+ [periplasm] → H+ [cytosol] + Melibiose [periplasm] | several | - | WP_057852669.1 | -
L-threonine transport via ABC system (periplasm) | ATP [cytosol] + H2O [cytosol] + L-Threonine [periplasm] → ADP [cytosol] + H+ [cytosol] + Phosphate [cytosol] + L-Threonine [cytosol] | several | - | (WP_057848677.1 and WP_057853066.1 and WP_057853067.1 and WP_057853115.1 and WP_057855542.1) or (WP_057851179.1 and WP_057853065.1 and WP_057853066.1 and WP_057853067.1 and WP_057853115.1) or (WP_057852151.1 and WP_057853066.1 and WP_057853067.1 and WP_057853115.1 and WP_057855542.1) or (WP_057853065.1 and WP_057853066.1 and WP_057853067.1 and WP_057853115.1 and WP_057853725.1) or (WP_057853065.1 and WP_057853066.1 and WP_057853067.1 and WP_057853115.1 and WP_057855542.1) or (WP_057853065.1 and WP_057853066.1 and WP_057853067.1 and WP_057853115.1 and WP_057855763.1) or (WP_057853066.1 and WP_057853067.1 and WP_057853115.1 and WP_057855542.1 and WP_057855762.1) | -
L-threonine efflux transport via proton antiport (periplasm) | L-Threonine [cytosol] + H+ [periplasm] → H+ [cytosol] + L-Threonine [periplasm] | several | - | WP_057854649.1 | -